Organism: Jeotgalibacillus proteolyticus. Proteins placed by automatic annotation (unreviewed entries).

Sub-pathway: heme A from heme O
Step 1 of 1: heme a synthase (EC 1.17.99.9). Genes: ctaA (C4B60_02010, A0A2S5GHF7)
  Fe(II)-heme o + 2 A + H2O = Fe(II)-heme a + 2 AH2 [RHEA:63388]

Pathway: heme A biosynthesis (porphyrin-containing compound metabolism) in Jeotgalibacillus proteolyticus.
